Histidine metabolism in Planctopirus limnophila DSM 3776
Subsystem of EMBL GEMs Planctopirus limnophila DSM 3776, a genome-scale metabolic model of Planctopirus limnophila DSM 3776. It holds 10 reactions and 12 genes.
The model file names no subsystems; reactions are grouped by the subsystem or pathway that their identifiers have in BiGG, VMH, KEGG or MetaCyc, so a group may be only a fragment of its pathway.

reaction | equation | compartment | EC | gene rule | PMID
PRPPS: Phosphoribosylpyrophosphate synthetase | ATP + Alpha-D-Ribose 5-phosphate <-> AMP + H+ + 5-Phospho-alpha-D-ribose 1-diphosphate | cytosol | 2.7.6.1 | WP_013108732.1 or WP_041402456.1 | -
ATPPRT: ATP phosphoribosyltransferase | ATP + 5-Phospho-alpha-D-ribose 1-diphosphate -> Diphosphate + 1-(5-Phosphoribosyl)-ATP | cytosol | 2.4.2.17 | WP_013110588.1 | -
PRATPP: Phosphoribosyl-ATP pyrophosphatase | H2O + 1-(5-Phosphoribosyl)-ATP -> H+ + Diphosphate + 1-(5-Phosphoribosyl)-AMP | cytosol | 3.6.1.31 | WP_013109821.1 or WP_013110587.1 | -
PRAMPC: Phosphoribosyl-AMP cyclohydrolase | H2O + 1-(5-Phosphoribosyl)-AMP -> 1-(5-Phosphoribosyl)-5-[(5-phosphoribosylamino)methylideneamino]imidazole-4-carboxamide | cytosol | 3.5.4.19 | WP_013110587.1 | -
PRMICI: 1-(5-phosphoribosyl)-5-[(5-phosphoribosylamino)methylideneamino)imidazole-4-carboxamide isomerase | 1-(5-Phosphoribosyl)-5-[(5-phosphoribosylamino)methylideneamino]imidazole-4-carboxamide <-> 5-[(5-phospho-1-deoxyribulos-1-ylamino)methylideneamino]-1-(5-phosphoribosyl)imidazole-4-carboxamide | cytosol | 5.3.1.16 | WP_041401583.1 | -
IG3PS: Imidazole-glycerol-3-phosphate synthase | L-Glutamine + 5-[(5-phospho-1-deoxyribulos-1-ylamino)methylideneamino]-1-(5-phosphoribosyl)imidazole-4-carboxamide -> 5-Amino-1-(5-Phospho-D-ribosyl)imidazole-4-carboxamide + D-erythro-1-(Imidazol-4-yl)glycerol 3-phosphate + L-Glutamate + H+ | cytosol | 4.1.3.- | WP_013111082.1 or WP_041403501.1 or (WP_013111082.1 and WP_041403501.1) | -
IGPDH: Imidazoleglycerol-phosphate dehydratase | D-erythro-1-(Imidazol-4-yl)glycerol 3-phosphate -> H2O + 3-(Imidazol-4-yl)-2-oxopropyl phosphate | cytosol | 4.2.1.19 | WP_013111657.1 | -
HSTPT: Histidinol-phosphate transaminase | L-Glutamate + 3-(Imidazol-4-yl)-2-oxopropyl phosphate -> 2-Oxoglutarate + L-Histidinol phosphate | cytosol | 2.6.1.9 | WP_013111658.1 | -
HISTP: Histidinol-phosphatase | H2O + L-Histidinol phosphate -> L-Histidinol + Phosphate | cytosol | 3.1.3.15 | WP_013110081.1 | -
HISTD: Histidinol dehydrogenase | H2O + L-Histidinol + 2 NAD+ -> 3 H+ + L-Histidine + 2 NADH | cytosol | 1.1.1.23 | WP_013110427.1 | -